A KEGG organism pathway
Organism: Azotobacter vinelandii DJ (Prokaryotes > Bacteria > other Gammaproteobacteria > Azotobacter)
Genes are placed on KEGG's reference pathway by orthology. The organism may not use every step.

Reaction sequence 1:
1) Sulfate <=> Adenylyl sulfate. ATP + Sulfate <=> Diphosphate + Adenylyl sulfate (R00529, EC 2.7.7.4). Catalysed by bifunctional enzyme CysN/CysC: cysN (Avin_12980); sulfate adenylyltransferase subunit 2: cysD (Avin_12970).
2) Adenylyl sulfate => 3'-Phosphoadenylyl sulfate. ATP + Adenylyl sulfate <=> ADP + 3'-Phosphoadenylyl sulfate (R00509, EC 2.7.1.25). Catalysed by adenylylsulfate kinase: Avin_24694, cysC1 (Avin_16180), cysC2 (Avin_00500); bifunctional enzyme CysN/CysC: cysN.
3) 3'-Phosphoadenylyl sulfate => Sulfite. Thioredoxin + 3'-Phosphoadenylyl sulfate <=> Thioredoxin disulfide + Sulfite + Adenosine 3',5'-bisphosphate (R02021, EC 1.8.4.8). Catalysed by phosphoadenosine phosphosulfate reductase: cysH (Avin_23150).
4) Sulfite <=> Hydrogen sulfide. Hydrogen sulfide + 3 NADP+ + 3 H2O <=> Sulfite + 3 NADPH + 3 H+ (R00858, EC 1.8.1.2). Catalysed by sulfite reductase (NADPH) flavoprotein alpha-component: Avin_12370, Avin_12440; sulfite reductase (NADPH) hemoprotein beta-component: cysI (Avin_27520).

Reaction sequence 2:
1) L-Serine => O-Acetyl-L-serine. L-Serine + Acetyl-CoA <=> O-Acetyl-L-serine + CoA (R00586, EC 2.3.1.30). Catalysed by serine O-acetyltransferase: cysE2 (Avin_40420), cysE3 (Avin_20980), cysE1nif (Avin_01650).
2) O-Acetyl-L-serine + Hydrogen sulfide => L-Cysteine. O-Acetyl-L-serine + Hydrogen sulfide <=> L-Cysteine + Acetate (R00897, EC 2.5.1.47). Catalysed by cysteine synthase: cysK (Avin_32850).

Reaction sequence 3 (genes listed for only part of it):
1) S,S-Dimethyl-beta-propiothetin => 3-(Methylthio)propanoate. Reaction R10333. No gene is listed for this step.
2) 3-(Methylthio)propanoate => 3-(Methylthio)propanoyl-CoA. ATP + 3-(Methylthio)propanoate + CoA <=> AMP + Diphosphate + 3-(Methylthio)propanoyl-CoA (R10820, EC 6.2.1.44). Catalysed by 3-(methylthio)propionyl---CoA ligase: Avin_25250.
3) 3-(Methylthio)propanoyl-CoA => 3-(Methylthio)acryloyl-CoA. 3-(Methylthio)propanoyl-CoA + Acceptor <=> 3-(Methylthio)acryloyl-CoA + Reduced acceptor (R11130, EC 1.3.99.41). Catalysed by 3-(methylsulfanyl)propanoyl-CoA dehydrogenase: Avin_25210, Avin_17380, Avin_16400, Avin_45920.
4) 3-(Methylthio)acryloyl-CoA => Methanethiol + Acetaldehyde. Reaction R10936. No gene is listed for this step.

Further reactions:
- 3'-Phosphoadenylyl sulfate => Adenylyl sulfate. 3'-Phosphoadenylyl sulfate + H2O <=> Adenylyl sulfate + Orthophosphate (R00508, EC 3.1.3.7). Catalysed by 3'(2'), 5'-bisphosphate nucleotidase: Avin_05500.
- O-Succinyl-L-homoserine + Hydrogen sulfide => Succinate + L-Homocysteine. O-Succinyl-L-homoserine + Hydrogen sulfide <=> L-Homocysteine + Succinate (R01288, EC 2.5.1.48, 2.5.1.-). Catalysed by cystathionine gamma-synthase: metB (Avin_43850); O-succinylhomoserine sulfhydrylase: metZ (Avin_34140).
- Thiosulfate => Sulfite. Thiosulfate + Cyanide ion <=> Sulfite + Thiocyanate (R01931, EC 2.8.1.1). Catalysed by thiosulfate/3-mercaptopyruvate sulfurtransferase: Avin_32980, rhdA (Avin_07450); thiosulfate sulfurtransferase: glpE (Avin_46860).
- L-Homoserine => O-Succinyl-L-homoserine. Succinyl-CoA + L-Homoserine <=> CoA + O-Succinyl-L-homoserine (R01777, EC 2.3.1.46). Catalysed by homoserine O-acetyltransferase/O-succinyltransferase: metX (Avin_03040).
- Alkanesulfonate => Sulfite. Alkanesulfonate + Reduced FMN + Oxygen <=> Aldehyde + FMN + Sulfite + H2O (R07210, EC 1.14.14.5). Catalysed by FMN reductase: ssuE (Avin_30520); alkanesulfonate monooxygenase: msuD (Avin_43870), Avin_31330, ssuD (Avin_21850), ssuD (Avin_30500), Avin_03710.
- Dimethyl sulfone => Methanesulfonic acid. Dimethyl sulfone + 2 Reduced FMN + 2 Oxygen <=> Methanesulfonic acid + Formaldehyde + 2 FMN + 2 H2O (R10203, EC 1.14.14.35). Catalysed by dimethylsulfone monooxygenase: sfnG (Avin_43560).
- Methanesulfonic acid => Sulfite. Methanesulfonic acid + Reduced FMN + Oxygen <=> FMN + Sulfite + H2O + Formaldehyde (R10206, EC 1.14.14.34, 1.14.14.5). Catalysed by FMN reductase: ssuE; alkanesulfonate monooxygenase: msuD, Avin_31330, ssuD, Avin_03710.

Other genes on the map:
- cysP (Avin_30540): Sulfate ABC transporter-binding component-CysP-like protein [K02048]
- Avin_31720: Sulfate-binding precursor protein [K23163]
- cysT (Avin_31730): sulfate ABC transporter, permease protein CysT [K02046]
- cysW (Avin_31740): sulfate ABC transporter, permease protein CysW [K02047]
- cysA (Avin_31750): sulfate ABC transporter [K02045; EC 7.3.2.3]
- Avin_31390: ABC nitrate/sulfonate/bicarbonate family transporter, periplasmic ligand binding protein [K15553]
- ssuA (Avin_30510): ABC transporter periplasmic aliphatic sulfonate-binding protein [K15553]
- Avin_21720: ABC transporter, aliphatic sulfonate binding protein [K15553]
- Avin_40070: periplasmic sulfonate-binding protein of ABC transporter [K15553]
- Avin_31680: ABC transporter, aliphatic sulfonate substrate-binding protein [K15553]
- Avin_21640: nitrate/sulfonate/bicarbonate ABC transporter, substrate binding protein family 3 [K15553]
- Avin_08130: ABC transporter, sulfate ester binding protein [K15553]
- Avin_22420: ABC nitrate/sulfonate/bicarbonate family transporter protein [K15553]
- Avin_21970: ABC transporter, taurine periplasmic binding protein [K15553]
- asfC (Avin_21910): ABC transporter, substrate-binding protein, aliphatic sulphonate [K15553]
- Avin_29390: ABC-type nitrate/sulfonate/bicarbonate transport system,substrate binding component [K15553]
- Avin_03760: ABC transporter, substrate-binding protein, aliphatic sulphonate [K15553]
- Avin_08170: sulfate ester transport system substrate-binding protein [K15553]
- Avin_22500: ABC nitrate/sulfonate/bicarbonate family transporter protein [K15553]
- Avin_31400: ABC nitrate/sulfonate/bicarbonate family transporter, periplasmic ligand binding protein [K15553]
- Avin_31360: ABC transporter periplasmic aliphatic sulfonate-binding protein [K15553]
- Avin_31380: ABC nitrate/sulfonate/bicarbonate family transporter, periplasmic ligand binding protein [K15553]
- Avin_30880: ABC transporter, periplasmic substrate-binding protein [K15553]
- Avin_31110: ABC transporter substrate binding protein [K15553]
- Avin_30920: ABC transporter, periplasmic binding protein [K15553]
- ssuC (Avin_30490): aliphatic sulfonate ABC transporter permease protein [K15554]
- Avin_21600: aliphatic sulfonates ABC transporter, inner membrane component [K15554]
- Avin_22520: ABC transporter inner-membrane protein [K15554]
- Avin_08100: ABC transporter, permease component [K15554]
- Avin_22530: ABC transporter inner-membrane protein [K15554]
- Avin_29400: ABC-type nitrate/sulfonate/bicarbonate transport system, permease component [K15554]
- Avin_31120: ABC transporter permease protein [K15554]
- Avin_30900: ABC transporter, permease protein [K15554]
- Avin_21990: ABC transporter, inner membrane permease component [K15554]
- ssuB (Avin_30480): aliphatic sulfonate ABC transporter ATP-binding protein [K15555; EC 7.6.2.14]
- Avin_22550: ABC transporter ATP-binding protein [K15555; EC 7.6.2.14]
- Avin_29410: ABC transporter, ATP binding component [K15555; EC 7.6.2.14]
- Avin_21610: aliphatic sulfonates ABC transporter, ATP binding component [K15555; EC 7.6.2.14]
- Avin_08090: ABC transporter, ATP-binding component [K15555; EC 7.6.2.14]
- Avin_30910: ABC transporter, ATP-binding protein [K15555; EC 7.6.2.14]
- Avin_21980: ABC transporter, ATP binding component [K15555; EC 7.6.2.14]
- Avin_31130: ABC transporter ATP binding protein [K15555; EC 7.6.2.14]

Compounds on the reference map, across all species:
Acetate; Succinate; 3'-Phosphoadenylyl sulfate; Adenosine 3',5'-bisphosphate; Sulfate; L-Serine; Acetaldehyde; Sulfur; Sulfite; L-Cysteine; L-Homocysteine; Adenylyl sulfate; Taurine; L-Homoserine; Hydrogen sulfide; Thiosulfate; Methanethiol; Dimethyl sulfide; O-Acetyl-L-serine; O-Succinyl-L-homoserine; Trithionate; Tetrathionate; 2-(Methylthio)ethanesulfonate; S,S-Dimethyl-beta-propiothetin; 3-(Methylthio)propanoate; Dimethyl sulfone; Dimethyl sulfoxide; Methanesulfonic acid; Alkanesulfonate; S-Sulfanylglutathione; Polysulfide; 3-(Methylthio)propanoyl-CoA; 3-(Methylthio)acryloyl-CoA; Protein-trisulfide

This pathway is Sulfur metabolism - Azotobacter vinelandii DJ.
KEGG pathway avn00920
Class: Metabolism > Energy metabolism

Sulfur is an essential element for life and the metabolism of organic sulfur compounds plays an important role in the global sulfur cycle. Sulfur occurs in various oxidation states ranging from +6 in sulfate to -2 in sulfide (H2S). Sulfate reduction can occur in both an energy consuming assimilatory pathway and an energy producing dissimilatory pathway. The assimilatory pathway, which is found in a wide range of organisms, produces reduced sulfur compounds for the biosynthesis of S-containing amino acids and does not lead to direct excretion of sulfide. In the dissimilatory pathway, which is restricted to obligatory anaerobic bacterial and archaeal lineages, sulfate (or sulfur) is the terminal electron acceptor of the respiratory chain producing large quantities of inorganic sulfide. Both pathways start from the activation of sulfate by reaction with ATP to form adenylyl sulfate (APS). In the assimilatory pathway APS is converted to 3'-phosphoadenylyl sulfate (PAPS) and then reduced to sulfite, and sulfite is further reduced to sulfide by the assimilatory sulfite reductase. In the dissimilatory pathway APS is directly reduced to sulfite, and sulfite is further reduced to sulfide by the dissimilatory sulfite reductase. The capacity for oxidation of sulfur is quite widespread among bacteria and archaea, comprising phototrophs and chemolithoautotrophs. The SOX (sulfur-oxidation) system is a well-known sulfur oxidation pathway and is found in both photosynthetic and non-photosynthetic sulfur-oxidizing bacteria. Green sulfur bacteria and purple sulfur bacteria carry out anoxygenic photosynthesis with reduced sulfur compounds such as sulfide and elemental sulfur, as well as thiosulfate (in some species with the SOX system), as the electron donor for photoautotrophic growth. In some chemolithoautotrophic sulfur oxidizers (such as Thiobacillus denitrificans), it has been suggested that dissimilatory sulfur reduction enzymes operate in the reverse direction, forming a sulfur oxidation pathway from sulfite to APS and then to sulfate.

Modules complete in this genome:
- Cysteine biosynthesis, serine => cysteine (M00021)
- Assimilatory sulfate reduction, sulfate => H2S (M00176)

Related pathways:
- Glycine, serine and threonine metabolism; Cysteine and methionine metabolism; Methane metabolism; Other carbon fixation pathways
